Pathway: Lysine degradation - Microbacterium invictum
KEGG pathway minv00310
Organism: Microbacterium invictum (Prokaryotes > Bacteria > Actinomycetota > Microbacterium)
Genes are placed on KEGG's reference pathway by orthology. The organism may not use every step.
Class: Metabolism > Amino acid metabolism

Reactions:
  5-Aminopentanoate <=> 5-Oxopentanoate. 5-Aminopentanoate + 2-Oxoglutarate <=> 5-Oxopentanoate + L-Glutamate (R02274, EC 2.6.1.48). Catalysed by 4-aminobutyrate aminotransferase / (S)-3-amino-2-methylpropionate transaminase / 5-aminovalerate transaminase: gabT (T9R20_05220).
  5-Oxopentanoate <=> Glutarate. 5-Oxopentanoate + NAD+ + H2O <=> Glutarate + NADH + H+ (R02401, EC 1.2.1.20). Catalysed by succinate-semialdehyde dehydrogenase / glutarate-semialdehyde dehydrogenase: T9R20_05240, T9R20_12740.
  Glutaryl-CoA => Crotonoyl-CoA. Glutaryl-CoA + Electron-transferring flavoprotein <=> Crotonoyl-CoA + Reduced electron-transferring flavoprotein + CO2 (R02488, EC 1.3.8.6). Catalysed by glutaryl-CoA dehydrogenase: T9R20_13035.
  Crotonoyl-CoA => (S)-3-Hydroxybutanoyl-CoA. (S)-3-Hydroxybutanoyl-CoA <=> Crotonoyl-CoA + H2O (R03026, EC 4.2.1.17). Catalysed by enoyl-CoA hydratase: T9R20_02835.
  Acetoacetyl-CoA => Acetyl-CoA. 2 Acetyl-CoA <=> CoA + Acetoacetyl-CoA (R00238, EC 2.3.1.9). Catalysed by acetyl-CoA C-acetyltransferase: T9R20_08055.
  Enzyme N6-(dihydrolipoyl)lysine => Enzyme N6-(lipoyl)lysine. Enzyme N6-(dihydrolipoyl)lysine + NAD+ <=> Enzyme N6-(lipoyl)lysine + NADH + H+ (R07618, EC 1.8.1.4). Catalysed by dihydrolipoyl dehydrogenase: lpdA (T9R20_09335), lpdA (T9R20_10905).
  4-Trimethylammoniobutanal => 4-Trimethylammoniobutanoate. 4-Trimethylammoniobutanal + NAD+ + H2O <=> 4-Trimethylammoniobutanoate + NADH + H+ (R03283, EC 1.2.1.3). Catalysed by aldehyde dehydrogenase (NAD+): T9R20_11550.
